Methylglyoxal degradation in Advenella kashmirensis WT001

Class: Secondary metabolite metabolism. Proteins placed by automatic annotation (unreviewed entries).

Sub-pathway: (R)-lactate from methylglyoxal
Step 2 of 2: hydroxyacylglutathione hydrolase (EC 3.1.2.6). Genes: gloB (TKWG_06745, I3U9V0)
  an S-(2-hydroxyacyl)glutathione + H2O = a 2-hydroxy carboxylate + glutathione + H(+) [RHEA:21864]
